# RNA processing > RNA modification > mRNA methylation > adenosine N6-methylation > adenosine N6-methyltransferase complex > regulatory component FIP37

Organism: Setaria italica
Source: MapMan bin assignment (PLAZA 5.0)

Genes assigned to this bin (2):
- Seita.1G202000
- Seita.4G150300

Identifier: 16.5.8.1.1.3
Parent bin: RNA processing > RNA modification > mRNA methylation > adenosine N6-methylation > adenosine N6-methyltransferase complex
